Phosphate and sulfur in Ahrensia kielensis DSM 5890
Subsystem of EMBL GEMs Ahrensia kielensis DSM 5890, a genome-scale metabolic model of Ahrensia kielensis DSM 5890. It holds 7 reactions and 1 gene.
The model file names no subsystems; reactions are grouped by the subsystem or pathway that their identifiers have in BiGG, VMH, KEGG or MetaCyc, so a group may be only a fragment of its pathway.

- O2 + Ethanesulfonate + Flavin mononucleotide reduced => Acetaldehyde + FMN + H+ + H2O + Sulfite in the cytosol. FMN dependent monooxygenase  ethanesulfonate, encoded by WP_018687561.1.
- Methanesulfonate + O2 + Flavin mononucleotide reduced => Formaldehyde + FMN + H+ + H2O + Sulfite in the cytosol. FmnRD dependent monooxygenase  methanesulfonate, encoded by WP_018687561.1.
- O2 + Butanesulfonate + Flavin mononucleotide reduced => Butanal + FMN + H+ + H2O + Sulfite in the cytosol. FMN dependent monooxygenase  butanesulfonate, encoded by WP_018687561.1.
- O2 + Flavin mononucleotide reduced + Hexanesulfonate => FMN + H+ + H2O + Sulfite + Hexanal in the cytosol. FMN dependent monooxygenase  hexanesulfonate, encoded by WP_018687561.1.
- O2 + Taurine + Flavin mononucleotide reduced => FMN + H+ + H2O + Sulfite + Aminoacetaldehyde in the cytosol. FMN dependent monooxygenase  taurine, encoded by WP_018687561.1.
- O2 + Flavin mononucleotide reduced + Sulfoacetate => FMN + Glyoxylate + H+ + H2O + Sulfite in the cytosol. FMN dependent monooxygenase  sulfoacetate, encoded by WP_018687561.1.
- O2 + Flavin mononucleotide reduced + Isethionate => FMN + Glycolaldehyde + H+ + H2O + Sulfite in the cytosol. FMN dependent monooxygenase  isethionate, encoded by WP_018687561.1.